UDP-N-acetyl-alpha-D-glucosamine biosynthesis in Halorubrum sodomense

Class: Nucleotide-sugar biosynthesis. Proteins placed by automatic annotation (unreviewed entries).

Sub-pathway: UDP-N-acetyl-alpha-D-glucosamine from N-acetyl-alpha-D-glucosamine 1-phosphate
Step 1 of 1: UDP-N-acetylglucosamine diphosphorylase (EC 2.7.7.23); glucosamine-1-phosphate N-acetyltransferase (EC 2.3.1.157). Genes: SAMN04487937_2195 (A0A1I6GYR5)
  N-acetyl-alpha-D-glucosamine 1-phosphate + UTP + H(+) = UDP-N-acetyl-alpha-D-glucosamine + diphosphate [RHEA:13509]
  alpha-D-glucosamine 1-phosphate + acetyl-CoA = N-acetyl-alpha-D-glucosamine 1-phosphate + CoA + H(+) [RHEA:13725]
